L-threonine biosynthesis in Aspergillus transmontanensis

Class: Amino-acid biosynthesis. Proteins placed by automatic annotation (unreviewed entries).

Sub-pathway: L-threonine from L-aspartate
Step 3 of 5: homoserine dehydrogenase (EC 1.1.1.3). Genes: BDV41DRAFT_590512 (A0A5N6VPX7), BDV41DRAFT_571534 (A0A5N6WEL2)
  L-homoserine + NADP(+) = L-aspartate 4-semialdehyde + NADPH + H(+) [RHEA:15761]
Step 4 of 5: homoserine kinase (EC 2.7.1.39). Genes: BDV41DRAFT_557646 (A0A5N6VEQ7)
  L-homoserine + ATP = O-phospho-L-homoserine + ADP + H(+) [RHEA:13985]
